# Cyanoamino acid metabolism - Streptomyces nojiriensis
KEGG pathway snf00460
Organism: Streptomyces nojiriensis (Prokaryotes > Bacteria > Actinomycetota > Streptomyces)
Projected from a reference pathway through KEGG orthologs, so not all of it need apply to this organism.
Only part of this genome's gene assignments is listed here.
Class: Metabolism > Metabolism of other amino acids

[Reactions]
* alpha-Aminopropiononitrile => Alanine. alpha-Aminopropiononitrile + 2 H2O <=> Alanine + Ammonia (R03542, EC 3.5.5.1). Catalysed by nitrilase: nitA (JYK04_01134).
* gamma-Amino-gamma-cyanobutanoate => Glutamate. gamma-Amino-gamma-cyanobutanoate + 2 H2O <=> Glutamate + Ammonia (R01887, EC 3.5.5.1). Catalysed by nitrilase: nitA.
* L-Asparagine => L-Aspartate. L-Asparagine + H2O <=> L-Aspartate + Ammonia (R00485, EC 3.5.1.1). Catalysed by L-asparaginase: ansA (JYK04_06317).
* 3-Cyano-L-alanine => gamma-Glutamyl-beta-cyanoalanine. 3-Cyano-L-alanine + L-Glutamate <=> gamma-Glutamyl-beta-cyanoalanine + H2O (R03970, EC 2.3.2.2). Catalysed by gamma-glutamyltranspeptidase / glutathione hydrolase: ggt (JYK04_06707).
* 3-Aminopropiononitrile => gamma-Glutamyl-beta-aminopropiononitrile. 3-Aminopropiononitrile + L-Glutamate <=> gamma-Glutamyl-beta-aminopropiononitrile + H2O (R03971, EC 2.3.2.2). Catalysed by gamma-glutamyltranspeptidase / glutathione hydrolase: ggt.
* Dhurrin => (S)-4-Hydroxymandelonitrile. Dhurrin + H2O <=> (S)-4-Hydroxymandelonitrile + beta-D-Glucose (R10035, EC 3.2.1.21). Catalysed by beta-glucosidase: JYK04_01951, bglB (JYK04_03095), JYK04_05668; beta-glucosidase: JYK04_03413.
* Glycine <=> L-Serine. 5,10-Methylenetetrahydrofolate + Glycine + H2O <=> Tetrahydrofolate + L-Serine (R00945, EC 2.1.2.1). Catalysed by glycine hydroxymethyltransferase: glyA_1 (JYK04_01534), glyA_2 (JYK04_05225), glyA_3 (JYK04_05745), glyA2 (JYK04_05855).
* Prunasin => Mandelonitrile. Prunasin + H2O <=> Mandelonitrile + D-Glucose (R02558, EC 3.2.1.21). Catalysed by beta-glucosidase: JYK04_01951, bglB, JYK04_05668; beta-glucosidase: JYK04_03413.
* Amygdalin => Prunasin. Prunasin + D-Glucose <=> Amygdalin + H2O (R02985, EC 3.2.1.21). Catalysed by beta-glucosidase: JYK04_01951, bglB, JYK04_05668; beta-glucosidase: JYK04_03413.
* Lotaustralin => (2R)-2-Hydroxy-2-methylbutanenitrile. Lotaustralin + H2O <=> (2R)-2-Hydroxy-2-methylbutanenitrile + beta-D-Glucose (R10039, EC 3.2.1.21). Catalysed by beta-glucosidase: JYK04_01951, bglB, JYK04_05668; beta-glucosidase: JYK04_03413.
* Linamarin => Acetone cyanohydrin. Linamarin + H2O <=> Acetone cyanohydrin + beta-D-Glucose (R10040, EC 3.2.1.21). Catalysed by beta-glucosidase: JYK04_01951, bglB, JYK04_05668; beta-glucosidase: JYK04_03413.
